One subsystem of EMBL GEMs Facklamia sourekii ATCC 700629, a genome-scale metabolic model of Facklamia sourekii ATCC 700629: 93 reactions and 30 genes.
The model file names no subsystems; reactions are grouped by the subsystem or pathway that their identifiers have in BiGG, VMH, KEGG or MetaCyc, so a group may be only a fragment of its pathway.

reaction | equation | compartment | EC | gene rule | PMID
3-oxoacyl-[acyl-carrier-protein] reductase (n-C4:0) | Acetoacetyl-ACP + H+ + NADPH <=> (3R)-3-Hydroxyacyl-[acyl-carrier protein] + NADP+ | cytosol | 1.1.1.100 | WP_028118589.1 or WP_028119750.1 or WP_035419870.1 | -
3-hydroxyacyl-[acyl-carrier-protein] dehydratase (n-C4:0) | (3R)-3-Hydroxyacyl-[acyl-carrier protein] => But-2-enoyl-[acyl-carrier protein] + H2O | cytosol | 4.2.1.58 | WP_028118592.1 | -
Enoyl-[acyl-carrier-protein] reductase (NADH) (n-C4:0) | But-2-enoyl-[acyl-carrier protein] + H+ + NADH => Butyryl-ACP (n-C4:0ACP) + NAD+ | cytosol | 2.3.1.- | WP_028118587.1 | -
3-oxoacyl-[acyl-carrier-protein] synthase (n-C6:0) | Butyryl-ACP (n-C4:0ACP) + H+ + Malonyl-[acyl-carrier protein] => 3-Oxohexanoyl-[acyl-carrier protein] + Acyl carrier protein + CO2 | cytosol | 2.3.1.86 | WP_028118590.1 | -
3-oxoacyl-[acyl-carrier-protein] reductase (n-C6:0) | 3-Oxohexanoyl-[acyl-carrier protein] + H+ + NADPH <=> (R)-3-Hydroxyhexanoyl-[acyl-carrier protein] + NADP+ | cytosol | 2.3.1.86 | WP_028118589.1 or WP_028119750.1 or WP_035419870.1 | -
3-hydroxyacyl-[acyl-carrier-protein] dehydratase (n-C6:0) | (R)-3-Hydroxyhexanoyl-[acyl-carrier protein] => H2O + Trans-Hex-2-enoyl-[acyl-carrier protein] | cytosol | 4.2.1.59 | WP_028118592.1 | -
Enoyl-[acyl-carrier-protein] reductase (NADH) (n-C6:0) | H+ + NADH + Trans-Hex-2-enoyl-[acyl-carrier protein] => Hexanoyl-ACP (n-C6:0ACP) + NAD+ | cytosol | 2.3.1.- | WP_028118587.1 | -
3-oxoacyl-[acyl-carrier-protein] synthase (n-C8:0) | H+ + Hexanoyl-ACP (n-C6:0ACP) + Malonyl-[acyl-carrier protein] => 3-Oxooctanoyl-[acyl-carrier protein] + Acyl carrier protein + CO2 | cytosol | 2.3.1.86 | WP_028118590.1 | -
3-oxoacyl-[acyl-carrier-protein] reductase (n-C8:0) | 3-Oxooctanoyl-[acyl-carrier protein] + H+ + NADPH <=> (R)-3-Hydroxyoctanoyl-[acyl-carrier protein] + NADP+ | cytosol | 2.3.1.86 | WP_028118589.1 or WP_028119750.1 or WP_035419870.1 | -
3-hydroxyacyl-[acyl-carrier-protein] dehydratase (n-C8:0) | (R)-3-Hydroxyoctanoyl-[acyl-carrier protein] => H2O + Trans-Oct-2-enoyl-[acyl-carrier protein] | cytosol | 4.2.1.59 | WP_028118592.1 | -
Enoyl-[acyl-carrier-protein] reductase (NADH) (n-C8:0) | H+ + NADH + Trans-Oct-2-enoyl-[acyl-carrier protein] => NAD+ + Octanoyl-ACP (n-C8:0ACP) | cytosol | 2.3.1.- | WP_028118587.1 | -
3-oxoacyl-[acyl-carrier-protein] synthase (n-C10:0) | H+ + Malonyl-[acyl-carrier protein] + Octanoyl-ACP (n-C8:0ACP) => 3-Oxodecanoyl-[acyl-carrier protein] + Acyl carrier protein + CO2 | cytosol | 2.3.1.86 | WP_028118590.1 | -
3-oxoacyl-[acyl-carrier-protein] reductase (n-C10:0) | 3-Oxodecanoyl-[acyl-carrier protein] + H+ + NADPH <=> (R)-3-Hydroxydecanoyl-[acyl-carrier protein] + NADP+ | cytosol | 2.3.1.86 | WP_028118589.1 or WP_028119750.1 or WP_035419870.1 | -
3-hydroxyacyl-[acyl-carrier-protein] dehydratase (n-C10:0) | (R)-3-Hydroxydecanoyl-[acyl-carrier protein] => H2O + Trans-Dec-2-enoyl-[acyl-carrier protein] | cytosol | 4.2.1.59 | WP_028118592.1 | -
Enoyl-[acyl-carrier-protein] reductase (NADH) (n-C10:0) | H+ + NADH + Trans-Dec-2-enoyl-[acyl-carrier protein] => Decanoyl-ACP (n-C10:0ACP) + NAD+ | cytosol | 2.3.1.- | WP_028118587.1 | -
3-oxoacyl-[acyl-carrier-protein] synthase (n-C12:0) | Decanoyl-ACP (n-C10:0ACP) + H+ + Malonyl-[acyl-carrier protein] => 3-Oxododecanoyl-[acyl-carrier protein] + Acyl carrier protein + CO2 | cytosol | 2.3.1.86 | WP_028118590.1 | -
3-oxoacyl-[acyl-carrier-protein] reductase (n-C12:0) | 3-Oxododecanoyl-[acyl-carrier protein] + H+ + NADPH <=> (R)-3-Hydroxydodecanoyl-[acyl-carrier protein] + NADP+ | cytosol | 2.3.1.86 | WP_028118589.1 or WP_028119750.1 or WP_035419870.1 | -
3-hydroxyacyl-[acyl-carrier-protein] dehydratase (n-C12:0) | (R)-3-Hydroxydodecanoyl-[acyl-carrier protein] => H2O + Trans-Dodec-2-enoyl-[acyl-carrier protein] | cytosol | 4.2.1.59 | WP_028118592.1 | -
Enoyl-[acyl-carrier-protein] reductase (NADH) (n-C12:0) | H+ + NADH + Trans-Dodec-2-enoyl-[acyl-carrier protein] => Dodecanoyl-ACP (n-C12:0ACP) + NAD+ | cytosol | 2.3.1.- | WP_028118587.1 | -
3-oxoacyl-[acyl-carrier-protein] synthase (n-C14:0) | Dodecanoyl-ACP (n-C12:0ACP) + H+ + Malonyl-[acyl-carrier protein] => 3-Oxotetradecanoyl-[acyl-carrier protein] + Acyl carrier protein + CO2 | cytosol | 2.3.1.86 | WP_028118590.1 | -
3-oxoacyl-[acyl-carrier-protein] reductase (n-C14:0) | 3-Oxotetradecanoyl-[acyl-carrier protein] + H+ + NADPH <=> (R)-3-Hydroxytetradecanoyl-[acyl-carrier protein] + NADP+ | cytosol | 2.3.1.86 | WP_028118589.1 or WP_028119750.1 or WP_035419870.1 | -
3-hydroxyacyl-[acyl-carrier-protein] dehydratase (n-C14:0) | (R)-3-Hydroxytetradecanoyl-[acyl-carrier protein] => H2O + Trans-Tetradec-2-enoyl-[acyl-carrier protein] | cytosol | 4.2.1.59 | WP_028118592.1 | -
Enoyl-[acyl-carrier-protein] reductase (NADH) (n-C14:0) | H+ + NADH + Trans-Tetradec-2-enoyl-[acyl-carrier protein] => Myristoyl-ACP (n-C14:0ACP) + NAD+ | cytosol | 2.3.1.- | WP_028118587.1 | -
3-oxoacyl-[acyl-carrier-protein] synthase (n-C16:0) | H+ + Malonyl-[acyl-carrier protein] + Myristoyl-ACP (n-C14:0ACP) => 3-Oxohexadecanoyl-[acyl-carrier protein] + Acyl carrier protein + CO2 | cytosol | 2.3.1.86 | WP_028118590.1 | -
3-oxoacyl-[acyl-carrier-protein] reductase (n-C16:0) | 3-Oxohexadecanoyl-[acyl-carrier protein] + H+ + NADPH <=> R-3-hydroxypalmitoyl-[acyl-carrier protein] + NADP+ | cytosol | 2.3.1.86 | WP_028118589.1 or WP_028119750.1 or WP_035419870.1 | -
3-hydroxyacyl-[acyl-carrier-protein] dehydratase (n-C16:0) | R-3-hydroxypalmitoyl-[acyl-carrier protein] => H2O + Trans-Hexadec-2-enoyl-[acyl-carrier protein] | cytosol | 4.2.1.59 | WP_028118592.1 | -
Enoyl-[acyl-carrier-protein] reductase (NADH) (n-C16:0) | H+ + NADH + Trans-Hexadec-2-enoyl-[acyl-carrier protein] => NAD+ + Palmitoyl-ACP (n-C16:0ACP) | cytosol | 1.3.1.9 | WP_028118587.1 | -
3-oxoacyl-[acyl-carrier-protein] synthase (n-C18:0) | H+ + Malonyl-[acyl-carrier protein] + Palmitoyl-ACP (n-C16:0ACP) => 3-Oxooctadecanoyl-[acyl-carrier protein] + Acyl carrier protein + CO2 | cytosol | 2.3.1.41 | WP_028118590.1 | -
3-oxoacyl-[acyl-carrier-protein] reductase (n-C18:0) | 3-Oxooctadecanoyl-[acyl-carrier protein] + H+ + NADPH <=> (R)-3-Hydroxyoctadecanoyl-[acyl-carrier protein] + NADP+ | cytosol | 1.1.1.100 | WP_028118589.1 or WP_028119750.1 or WP_035419870.1 | -
3-hydroxyacyl-[acyl-carrier-protein] dehydratase (n-C18:0) | (R)-3-Hydroxyoctadecanoyl-[acyl-carrier protein] => H2O + Trans-octadec-2-enoyl-[acyl-carrier protein] | cytosol | 4.2.1.61 | WP_028118592.1 | -
Enoyl-[acyl-carrier-protein] reductase (NADH) (n-C18:0) | H+ + NADH + Trans-octadec-2-enoyl-[acyl-carrier protein] => NAD+ + Octadecanoyl-ACP (n-C18:0ACP) | cytosol | 1.3.1.9 | WP_028118587.1 | -
Acyl-[acyl-carrier-protein] synthetase (n-C14:0) | Acyl carrier protein + ATP + Tetradecanoate (n-C14:0) => AMP + Myristoyl-ACP (n-C14:0ACP) + Diphosphate | cytosol | 6.2.1.20 | - | -
Acyl-[acyl-carrier-protein] synthetase  (n-C14:1) | Acyl carrier protein + ATP + Tetradecenoate (n-C14:1) => AMP + Diphosphate + Cis-tetradec-7-enoyl-[acyl-carrier protein] (n-C14:1) | cytosol | 6.2.1.20 | - | -
3-oxoacyl-[acyl-carrier-protein] synthase (n-C16:1) | H+ + Malonyl-[acyl-carrier protein] + Cis-tetradec-7-enoyl-[acyl-carrier protein] (n-C14:1) => 3-oxo-cis-palm-9-eoyl-[acyl-carrier protein] + Acyl carrier protein + CO2 | cytosol | 2.3.1.41 | WP_028118590.1 | -
3-oxoacyl-[acyl-carrier-protein] reductase (n-C16:1) | 3-oxo-cis-palm-9-eoyl-[acyl-carrier protein] + H+ + NADPH => (R)-3-hydroxy-cis-palm-9-eoyl-[acyl-carrier protein] + NADP+ | cytosol | 1.1.1.100 | WP_028118589.1 or WP_028119750.1 or WP_035419870.1 | -
3-hydroxyacyl-[acyl-carrier-protein] dehydratase (n-C16:1) | (R)-3-hydroxy-cis-palm-9-eoyl-[acyl-carrier protein] => H2O + Trans-3-cis-9-palmitoleoyl-[acyl-carrier protein] | cytosol | 4.2.1.61 | WP_028118592.1 | -
Enoyl-[acyl-carrier-protein] reductase (NADH) (n-C16:1) | H+ + NADH + Trans-3-cis-9-palmitoleoyl-[acyl-carrier protein] => Cis-hexadec-9-enoyl-[acyl-carrier protein] (n-C16:1) + NAD+ | cytosol | 1.3.1.9 | WP_028118587.1 | -
3-oxoacyl-[acyl-carrier-protein] synthase (n-C18:1) | H+ + Cis-hexadec-9-enoyl-[acyl-carrier protein] (n-C16:1) + Malonyl-[acyl-carrier protein] => 3-oxo-cis-vacc-11-enoyl-[acyl-carrier protein] + Acyl carrier protein + CO2 | cytosol | 2.3.1.179 | WP_028118590.1 | -
3-oxoacyl-[acyl-carrier-protein] reductase (n-C18:1) | 3-oxo-cis-vacc-11-enoyl-[acyl-carrier protein] + H+ + NADPH => (R)-3-hydroxy-cis-vacc-11-enoyl-[acyl-carrier protein] + NADP+ | cytosol | 1.1.1.100 | WP_028118589.1 or WP_028119750.1 or WP_035419870.1 | -
3-hydroxyacyl-[acyl-carrier-protein] dehydratase (n-C18:1) | (R)-3-hydroxy-cis-vacc-11-enoyl-[acyl-carrier protein] => H2O + Trans-3-cis-11-vacceoyl-[acyl-carrier protein] | cytosol | 4.2.1.61 | WP_028118592.1 | -
Enoyl-[acyl-carrier-protein] reductase (NADH) (n-C18:1) | H+ + NADH + Trans-3-cis-11-vacceoyl-[acyl-carrier protein] => NAD+ + Cis-octadec-11-enoyl-[acyl-carrier protein] (n-C18:1) | cytosol | 1.3.1.9 | WP_028118587.1 | -
Acyl-[acyl-carrier-protein] synthetase  (n-C16:0) | Acyl carrier protein + ATP + Hexadecanoate (n-C16:0) => AMP + Palmitoyl-ACP (n-C16:0ACP) + Diphosphate | cytosol | 6.2.1.20 | - | -
Acyl-[acyl-carrier-protein] synthetase  (n-C16:1) | Acyl carrier protein + ATP + Hexadecenoate (n-C16:1) => AMP + Cis-hexadec-9-enoyl-[acyl-carrier protein] (n-C16:1) + Diphosphate | cytosol | - | - | -
Acyl-[acyl-carrier-protein] synthetase  (n-C18:1) | Acyl carrier protein + ATP + Octadecenoate (n-C18:1) => AMP + Cis-octadec-11-enoyl-[acyl-carrier protein] (n-C18:1) + Diphosphate | cytosol | - | - | -
Acyl-[acyl-carrier-protein] synthetase  (n-C18:0) | Acyl carrier protein + ATP + Octadecanoate (n-C18:0) => AMP + Octadecanoyl-ACP (n-C18:0ACP) + Diphosphate | cytosol | 6.2.1.20 | - | -
Acyl-[acyl-carrier-protein] synthetase  (n-C12:0) | Acyl carrier protein + ATP + Dodecanoate (n-C12:0) => AMP + Dodecanoyl-ACP (n-C12:0ACP) + Diphosphate | cytosol | 6.2.1. | - | -
Trans-2-decenoyl-ACP isomerase | Trans-Dec-2-enoyl-[acyl-carrier protein] <=> Cis-dec-3-enoyl-[acyl-carrier protein] (n-C10:1) | cytosol | - | - | -
3-oxoacyl-[acyl-carrier-protein] synthase (n-C12:1) | Cis-dec-3-enoyl-[acyl-carrier protein] (n-C10:1) + H+ + Malonyl-[acyl-carrier protein] => 3-oxo-cis-dodec-5-enoyl-[acyl-carrier protein] + Acyl carrier protein + CO2 | cytosol | 2.3.1.41 | WP_028118590.1 | -
3-oxoacyl-[acyl-carrier-protein] reductase (n-C12:1) | 3-oxo-cis-dodec-5-enoyl-[acyl-carrier protein] + H+ + NADPH => (R)-3-hydroxy-cis-dodec-5-enoyl-[acyl-carrier protein] + NADP+ | cytosol | 1.1.1.100 | WP_028118589.1 or WP_028119750.1 or WP_035419870.1 | -
3-hydroxyacyl-[acyl-carrier-protein] dehydratase (n-C12:1) | (R)-3-hydroxy-cis-dodec-5-enoyl-[acyl-carrier protein] => H2O + Trans-3-cis-5-dodecenoyl-[acyl-carrier protein] | cytosol | 4.2.1.61 | WP_028118592.1 | -
Enoyl-[acyl-carrier-protein] reductase (NADH) (n-C12:1) | H+ + NADH + Trans-3-cis-5-dodecenoyl-[acyl-carrier protein] => Cis-dodec-5-enoyl-[acyl-carrier protein] (n-C12:1) + NAD+ | cytosol | 1.3.1.9 | WP_028118587.1 | -
3-oxoacyl-[acyl-carrier-protein] synthase (n-C14:1) | Cis-dodec-5-enoyl-[acyl-carrier protein] (n-C12:1) + H+ + Malonyl-[acyl-carrier protein] => 3-oxo-cis-myristol-7-eoyl-[acyl-carrier protein] + Acyl carrier protein + CO2 | cytosol | 2.3.1.41 | WP_028118590.1 | -
3-oxoacyl-[acyl-carrier-protein] reductase (n-C14:1) | 3-oxo-cis-myristol-7-eoyl-[acyl-carrier protein] + H+ + NADPH => (R)-3-hydroxy-cis-myristol-7-eoyl-[acyl-carrier protein] + NADP+ | cytosol | 1.1.1.100 | WP_028118589.1 or WP_028119750.1 or WP_035419870.1 | -
3-hydroxyacyl-[acyl-carrier-protein] dehydratase (n-C14:1) | (R)-3-hydroxy-cis-myristol-7-eoyl-[acyl-carrier protein] => H2O + Trans-3-cis-7-myristoleoyl-[acyl-carrier protein] | cytosol | 4.2.1.61 | WP_028118592.1 | -
Enoyl-[acyl-carrier-protein] reductase (NADH) (n-C14:1) | H+ + NADH + Trans-3-cis-7-myristoleoyl-[acyl-carrier protein] => NAD+ + Cis-tetradec-7-enoyl-[acyl-carrier protein] (n-C14:1) | cytosol | 1.3.1.9 | WP_028118587.1 | -
D-alanine-D-alanine ligase (reversible) | 2 D-Alanine + ATP <=> ADP + D-Alanyl-D-alanine + H+ + Phosphate | cytosol | 6.3.2.4 | WP_028118660.1 | -
UDP-N-acetylmuramoyl-L-alanyl-D-glutamyl-meso-2,6-diaminopimeloyl-D-alanyl-D-alanine synthetase | D-Alanyl-D-alanine + ATP + UDP-N-acetylmuramoyl-L-alanyl-D-gamma-glutamyl-meso-2,6-diaminopimelate => ADP + H+ + Phosphate + UDP-N-acetylmuramoyl-L-alanyl-D-glutamyl-meso-2,6-diaminopimeloyl-D-alanyl-D-alanine | cytosol | 6.3.2.10 | WP_028118661.1 | -
Phospho-N-acetylmuramoyl-pentapeptide-transferase (meso-2,6-diaminopimelate) | Undecaprenyl phosphate + UDP-N-acetylmuramoyl-L-alanyl-D-glutamyl-meso-2,6-diaminopimeloyl-D-alanyl-D-alanine => Undecaprenyl-diphospho-N-acetylmuramoyl-L-alanyl-D-glutamyl-meso-2,6-diaminopimeloyl-D-alanyl-D-alanine + UMP | cytosol | 2.7.8.13 | WP_028119012.1 | -
UDP-N-acetylglucosamine-N-acetylmuramyl-(pentapeptide)pyrophosphoryl-undecaprenol N-acetylglucosamine transferase | UDP-N-acetyl-D-glucosamine + Undecaprenyl-diphospho-N-acetylmuramoyl-L-alanyl-D-glutamyl-meso-2,6-diaminopimeloyl-D-alanyl-D-alanine => H+ + Undecaprenyl-diphospho-N-acetylmuramoyl-(N-acetylglucosamine)-L-ala-D-glu-meso-2,6-diaminopimeloyl-D-ala-D-ala + UDP | cytosol | 2.4.1.227 | WP_028119013.1 | -
Ethanolamine ammonia-lyase | Ethanolamine => Acetaldehyde + Ammonium | cytosol | 4.3.1.7 | - | -
Fatty-acid-CoA thioesterase (tetradecanoate) | H2O + Tetradecanoyl-CoA (n-C14:0CoA) => CoA + H+ + Tetradecanoate (n-C14:0) | cytosol | 3.1.2.2 | WP_028118390.1 | -
Fatty-acid-CoA thioesterase (hexadecanoate) | H2O + Palmitoyl-CoA (n-C16:0CoA) => CoA + H+ + Hexadecanoate (n-C16:0) | cytosol | 3.1.2.22 | WP_028118390.1 | -
Fatty-acid-CoA ligase (tetradecenoate transport via vectoral Co-A coupling) | ATP [cytosol] + CoA [cytosol] + H+ [periplasm] + Tetradecenoate (n-C14:1) [periplasm] => AMP [cytosol] + H+ [cytosol] + Diphosphate [cytosol] + Tetradecenoyl-CoA (n-C14:1CoA) [cytosol] | several | - | - | -
Fatty-acid-CoA thioesterase (tetradecenoate) | H2O + Tetradecenoyl-CoA (n-C14:1CoA) => CoA + H+ + Tetradecenoate (n-C14:1) | cytosol | - | - | -
Fatty-acid-CoA ligase (hexadecenoate transport via vectoral Co-A coupling) | ATP [cytosol] + CoA [cytosol] + H+ [periplasm] + Hexadecenoate (n-C16:1) [periplasm] => AMP [cytosol] + H+ [cytosol] + Hexadecenoyl-CoA (n-C16:1CoA) [cytosol] + Diphosphate [cytosol] | several | - | - | -
Fatty-acid-CoA thioesterase (hexadecenoate) | H2O + Hexadecenoyl-CoA (n-C16:1CoA) => CoA + H+ + Hexadecenoate (n-C16:1) | cytosol | - | WP_028118390.1 | -
Fatty-acid-CoA ligase (octadecanoate transport via vectoral Co-A coupling) | ATP [cytosol] + CoA [cytosol] + H+ [periplasm] + Octadecanoate (n-C18:0) [periplasm] => AMP [cytosol] + H+ [cytosol] + Diphosphate [cytosol] + Stearoyl-CoA (n-C18:0CoA) [cytosol] | several | - | - | -
Fatty-acid-CoA ligase (octadecenoate transport via vectoral Co-A coupling) | ATP [cytosol] + CoA [cytosol] + H+ [periplasm] + Octadecenoate (n-C18:1) [periplasm] => AMP [cytosol] + H+ [cytosol] + Octadecenoyl-CoA (n-C18:1CoA) [cytosol] + Diphosphate [cytosol] | several | - | - | -
Glucosamine-1-phosphate N-acetyltransferase | Acetyl-CoA + D-Glucosamine 1-phosphate => N-Acetyl-D-glucosamine 1-phosphate + CoA + H+ | cytosol | 2.3.1.157 | WP_028119495.1 | -
UDP-N-acetylglucosamine diphosphorylase | N-Acetyl-D-glucosamine 1-phosphate + H+ + UTP => Diphosphate + UDP-N-acetyl-D-glucosamine | cytosol | 2.7.7.23 | WP_028119495.1 | -
UDP-N-acetylglucosamine 1-carboxyvinyltransferase | Phosphoenolpyruvate + UDP-N-acetyl-D-glucosamine => Phosphate + UDP-N-acetyl-3-O-(1-carboxyvinyl)-D-glucosamine | cytosol | 2.5.1.7 | WP_028119004.1 or WP_028119799.1 | -
UDP-N-acetylenolpyruvoylglucosamine reductase | H+ + NADPH + UDP-N-acetyl-3-O-(1-carboxyvinyl)-D-glucosamine => NADP+ + UDP-N-acetylmuramate | cytosol | 1.3.1.98 | WP_028118354.1 | -
UDP-N-acetylmuramoyl-L-alanine synthetase | L-Alanine + ATP + UDP-N-acetylmuramate => ADP + H+ + Phosphate + UDP-N-acetylmuramoyl-L-alanine | cytosol | 6.3.2.8 | WP_028119689.1 | -
UDP-N-acetylmuramoyl-L-alanyl-D-glutamate synthetase | ATP + D-Glutamate + UDP-N-acetylmuramoyl-L-alanine => ADP + H+ + Phosphate + UDP-N-acetylmuramoyl-L-alanyl-D-glutamate | cytosol | 6.3.2.9 | WP_035420181.1 | -
UDP-N-acetylmuramoyl-L-alanyl-D-glutamyl-meso-2,6-diaminopimelate synthetase | Meso-2,6-Diaminoheptanedioate + ATP + UDP-N-acetylmuramoyl-L-alanyl-D-glutamate => ADP + H+ + Phosphate + UDP-N-acetylmuramoyl-L-alanyl-D-gamma-glutamyl-meso-2,6-diaminopimelate | cytosol | 6.3.2.13 | WP_028118995.1 or WP_028119011.1 | -
UTP-glucose-1-phosphate uridylyltransferase (irreversible) | D-Glucose 1-phosphate + H+ + UTP => Diphosphate + UDPglucose | cytosol | 2.7.7.9 | WP_028118120.1 or WP_028118707.1 | -
UDPglucose 6-dehydrogenase | H2O + 2 NAD+ + UDPglucose => 3 H+ + 2 NADH + UDP-D-glucuronate | cytosol | 1.1.1.22 | WP_028118691.1 | -
Glutamine-fructose-6-phosphate transaminase | D-Fructose 6-phosphate + L-Glutamine => D-Glucosamine 6-phosphate + L-Glutamate | cytosol | 2.6.1.16 | WP_028119294.1 | -
Phosphoglucosamine mutase | D-Glucosamine 1-phosphate <=> D-Glucosamine 6-phosphate | cytosol | 5.4.2.10 | WP_028119376.1 | -
Glutamate racemase | D-Glutamate <=> L-Glutamate | cytosol | 5.1.1.3 | WP_028118299.1 or WP_084543850.1 | -
Murein D,D-carboxypeptidase (murein5p3p) (periplasm) | H2O + Two linked disacharide pentapeptide and tripeptide murein units (uncrosslinked, middle of chain) => D-Alanine + Two linked disacharide tetrapeptide and tripeptide murein units (uncrosslinked, middle of chain) | extracellular space | 3.4.16.4 | WP_035420601.1 | -
Myo-inositol 1-phosphatase | H2O + 1D-myo-Inositol 1-phosphate => Myo-Inositol + Phosphate | cytosol | 3.1.3.25 | WP_028118623.1 | -
Murein polymerizing transglycosylase | 2 Undecaprenyl-diphospho-N-acetylmuramoyl-(N-acetylglucosamine)-L-ala-D-glu-meso-2,6-diaminopimeloyl-D-ala-D-ala => 2 H+ + Two linked disacharide pentapeptide murein units (uncrosslinked, middle of chain) + 2 Undecaprenyl diphosphate | extracellular space | - | WP_084543938.1 | -
Murein crosslinking transpeptidase 1A:(A2pm->D-ala) (periplasm) | Two linked disacharide pentapeptide murein units (uncrosslinked, middle of chain) => D-Alanine + Two disacharide linked murein units, pentapeptide crosslinked tetrapeptide (A2pm->D-ala) (middle of chain) | extracellular space | - | WP_084543938.1 | -
Murein D,D-carboxypeptidase (murein5px4p) (periplasm) | H2O + Two disacharide linked murein units, pentapeptide crosslinked tetrapeptide (A2pm->D-ala) (middle of chain) => D-Alanine + Two disacharide linked murein units, tetrapeptide corsslinked tetrapeptide (A2pm->D-ala) (middle of chain) | extracellular space | 3.4.16.4 | WP_035420601.1 | -
Murein crosslinking transpeptidase 1B:(A2pm->A2pm) (periplasm) | Two linked disacharide pentapeptide murein units (uncrosslinked, middle of chain) => D-Alanyl-D-alanine + Two disacharide linked murein units, pentapeptide corsslinked tripeptide (A2pm->A2pm) (middle of chain) | extracellular space | - | WP_084543938.1 | -
Murein D,D-carboxypeptidase (murein5p5p) (periplasm) | H2O + Two linked disacharide pentapeptide murein units (uncrosslinked, middle of chain) => D-Alanine + Two linked disacharide pentapeptide and tetrapeptide murein units (uncrosslinked, middle of chain) | extracellular space | 3.4.16.4 | WP_035420601.1 | -
Murein D,D-carboxypeptidase (murein5p4p) (periplasm) | H2O + Two linked disacharide pentapeptide and tetrapeptide murein units (uncrosslinked, middle of chain) => D-Alanine + Two linked disacharide tetrapeptide murein units (uncrosslinked, middle of chain) | extracellular space | 3.4.16.4 | WP_035420601.1 | -
Murein polymerizing transglycosylase 2 (three linked units) | Two linked disacharide pentapeptide murein units (uncrosslinked, middle of chain) + Undecaprenyl-diphospho-N-acetylmuramoyl-(N-acetylglucosamine)-L-ala-D-glu-meso-2,6-diaminopimeloyl-D-ala-D-ala => H+ + Three linked disacharide pentapeptide murein units (uncrosslinked, middle of chain) + Undecaprenyl diphosphate | extracellular space | - | WP_084543938.1 | -
Murein crosslinking transpeptidase 1A:(A2pm->D-ala) (periplasm) | Three linked disacharide pentapeptide murein units (uncrosslinked, middle of chain) => 2 D-Alanine + Three disacharide linked murein units (pentapeptide crosslinked tetrapeptide (A2pm->D-ala) tetrapeptide corsslinked tetrapeptide (A2pm->D-ala)) (middle of chain) | extracellular space | - | WP_084543938.1 | -
Murein D,D-carboxypeptidase (murein5px4px4p) (periplasm) | H2O + Three disacharide linked murein units (pentapeptide crosslinked tetrapeptide (A2pm->D-ala) tetrapeptide corsslinked tetrapeptide (A2pm->D-ala)) (middle of chain) => D-Alanine + Three disacharide linked murein units (tetrapeptide crosslinked tetrapeptide (A2pm->D-ala) & tetrapeptide corsslinked tetrapeptide (A2pm->D-ala)) (middle of chain) | extracellular space | 3.4.16.4 | WP_035420601.1 | -
Undecaprenyl-diphosphatase (periplasm) | H2O + Undecaprenyl diphosphate => H+ + Phosphate + Undecaprenyl phosphate | extracellular space | - | WP_028118993.1 | -
Undecaprenyl-diphosphatase | H2O + Undecaprenyl diphosphate => H+ + Phosphate + Undecaprenyl phosphate | cytosol | - | WP_028118993.1 | -

Genes: WP_028118592.1, WP_028118589.1, WP_028119750.1, WP_035419870.1, WP_028118590.1, WP_028118660.1, WP_028118587.1, WP_028118390.1, WP_028119495.1, WP_028118120.1, WP_028118707.1, WP_028119294.1, WP_028118299.1, WP_084543850.1, WP_084543938.1, WP_035420601.1, WP_028118623.1, WP_028119012.1, WP_028119376.1, WP_028118995.1, WP_028119011.1, WP_028119004.1, WP_028119799.1, WP_028119013.1, WP_035420181.1, WP_028119689.1, WP_028118354.1, WP_028118993.1, WP_028118691.1, WP_028118661.1

Subsystem: Cell Envelope Biosynthesis